Pathway: Selenocompound metabolism - Sphingobacteriaceae bacterium GW460-11-11-14-LB5
KEGG pathway sbx00450
Organism: Sphingobacteriaceae bacterium GW460-11-11-14-LB5 (Prokaryotes > Bacteria > Bacteroidota > unclassified Sphingobacteriaceae)
Projected from a reference pathway through KEGG orthologs, so not all of it need apply to this organism.
Class: Metabolism > Metabolism of other amino acids

[Reactions]
- Selenate => Adenylyl selenate. ATP + Selenate <=> Diphosphate + Adenylyl selenate (R04929, EC 2.7.7.4). Catalysed by sulfate adenylyltransferase subunit 1: CA265_04120; sulfate adenylyltransferase subunit 2: CA265_04115.
- Se-Methyl-L-selenocysteine => Methaneselenol. Se-Methyl-L-selenocysteine + H2O <=> Pyruvate + Ammonia + Methaneselenol (R09366, EC 4.4.1.1). Catalysed by cystathionine gamma-lyase: CA265_06375.
- L-Selenocysteine => L-Selenocystathionine. O-Phosphorylhomoserine + L-Selenocysteine <=> L-Selenocystathionine + Orthophosphate (R04944, EC 2.5.1.48). Catalysed by cystathionine gamma-synthase: CA265_08190.
- Selenohomocysteine => L-Selenomethionine. Selenohomocysteine + 5-Methyltetrahydropteroyltri-L-glutamate <=> L-Selenomethionine + Tetrahydropteroyltri-L-glutamate (R09365, EC 2.1.1.13, 2.1.1.14). Catalysed by 5-methyltetrahydrofolate--homocysteine methyltransferase: CA265_23440; 5-methyltetrahydropteroyltriglutamate--homocysteine methyltransferase: CA265_21095.
- L-Selenomethionine => Methaneselenol. L-Selenomethionine + H2O <=> Methaneselenol + Ammonia + 2-Oxobutanoate (R04770, EC 4.4.1.1). Catalysed by cystathionine gamma-lyase: CA265_06375.
- L-Selenomethionine => Selenomethionyl-tRNA(Met). ATP + L-Selenomethionine + tRNA(Met) <=> AMP + Diphosphate + Selenomethionyl-tRNA(Met) (R04773, EC 6.1.1.10). Catalysed by methionyl-tRNA synthetase: CA265_20270.
- L-Selenocysteine => L-Selenocystathionine. O-Succinyl-L-homoserine + L-Selenocysteine <=> L-Selenocystathionine + Succinate (R04946, EC 2.5.1.48). Catalysed by cystathionine gamma-synthase: CA265_08190.
- Selenite => Hydrogen selenide. Hydrogen selenide + 3 NADP+ + 3 H2O <=> Selenite + 3 NADPH + 5 H+ (R03596, EC 1.8.1.9). Catalysed by thioredoxin reductase (NADPH): CA265_22000, CA265_10635.
- Methylselenic acid => Methaneselenol. 2 NADPH + 2 H+ + Methylselenic acid <=> 2 NADP+ + 2 H2O + Methaneselenol (R09372, EC 1.8.1.9). Catalysed by thioredoxin reductase (NADPH): CA265_22000, CA265_10635.
